Organism: Amycolatopsis sulphurea. Proteins placed by automatic annotation (unreviewed entries).

Sub-pathway: 2-amino-4-hydroxy-6-hydroxymethyl-7,8-dihydropteridine diphosphate from 7,8-dihydroneopterin triphosphate
Step 3 of 4: dihydroneopterin aldolase (EC 4.1.2.25). Genes: ATK36_3940 (A0A2A9FBM4)
  7,8-dihydroneopterin = 6-hydroxymethyl-7,8-dihydropterin + glycolaldehyde [RHEA:10540]
Step 4 of 4: 2-amino-4-hydroxy-6-hydroxymethyldihydropteridine diphosphokinase (EC 2.7.6.3). Genes: ATK36_3941 (A0A2A9FCD3)
  6-hydroxymethyl-7,8-dihydropterin + ATP = (7,8-dihydropterin-6-yl)methyl diphosphate + AMP + H(+) [RHEA:11412]

Sub-pathway: 7,8-dihydrofolate from 2-amino-4-hydroxy-6-hydroxymethyl-7,8-dihydropteridine diphosphate and 4-aminobenzoate
Step 1 of 2: dihydropteroate synthase (EC 2.5.1.15). Genes: ATK36_3939 (A0A2A9FDG3)
  (7,8-dihydropterin-6-yl)methyl diphosphate + 4-aminobenzoate = 7,8-dihydropteroate + diphosphate [RHEA:19949]

Not placed at a step:
Other members. Genes: ATK36_4977 (A0A2A9FF57)

Pathway: tetrahydrofolate biosynthesis (cofactor biosynthesis) in Amycolatopsis sulphurea.
